MapMan bin: Carbohydrate metabolism > mannose metabolism > aldose 6-phosphate reductase
Species: Physcomitrium patens
Database: MapMan bin assignment (MapMan store resource 542)
Identifier: 3.6.3
Parent bin: Carbohydrate metabolism > mannose metabolism

Genes assigned to this bin (1):
- pp3c18_21650v3.1
